MapMan bin: Protein biosynthesis > aminoacyl-tRNA synthetase activities > leucine-tRNA ligase
Species: Spirodela polyrhiza
Database: MapMan bin assignment (PLAZA 5.0)
Identifier: 17.2.12
Parent bin: Protein biosynthesis > aminoacyl-tRNA synthetase activities

Genes assigned to this bin (2):
- Spipo19G0024100
- Spipo3G0076200
